Organism: Macrococcus brunensis. Proteins placed by automatic annotation (unreviewed entries).

Sub-pathway: L-valine from pyruvate
Step 4 of 4: branched-chain-amino-acid transaminase (EC 2.6.1.42). Genes: ERX27_05655 (A0A4V3BDN6)
  L-leucine + 2-oxoglutarate = 4-methyl-2-oxopentanoate + L-glutamate [RHEA:18321]
  L-valine + 2-oxoglutarate = 3-methyl-2-oxobutanoate + L-glutamate [RHEA:24813]
  L-isoleucine + 2-oxoglutarate = (S)-3-methyl-2-oxopentanoate + L-glutamate [RHEA:24801]

Pathway: L-valine biosynthesis (amino-acid biosynthesis) in Macrococcus brunensis.
